EIF5A hypusination in Cryptosporidium muris RN66

Class: Protein modification. Proteins placed by automatic annotation (unreviewed entries).

Member: deoxyhypusine monooxygenase (EC 1.14.99.29). Genes: CMU_012520 (B6AEG1)
  [eIF5A protein]-deoxyhypusine + AH2 + O2 = [eIF5A protein]-hypusine + A + H2O [RHEA:14101]
